benzoyl-β-D-glucopyranose biosynthesis

Organism: Panicum virgatum
Source: SwitchgrassCyc enzyme list, placed on PMN pathways by enzyme name (computationally predicted pathway/genome database)

Reactions in order:
1. benzoate + UDP-α-D-glucose => benzoyl-β-D-glucopyranose + UDP (EC 2.4.1; RXN-11660)
   enzyme: UDP-glucose: benzoate glucosyltransferase, encoded by Pavir.7KG026216, Pavir.7KG025400, Pavir.8NG186701

Genes (3): Pavir.7KG026216, Pavir.7KG025400, Pavir.8NG186701

Identifier: PWY-7468
Synonyms: benzoyl-β-D-glucose biosynthesis
Pathway class: Phenylpropanoid Derivative Biosynthesis
Linked pathways: benzoate -> benzoate biosynthesis I (CoA-dependent, β-oxidative)
Evidence in the reference record: experimental
References: PMID 16995908, 22639586, 21876149, 21443624, 20835386, 10536024, 15148404, 20040536, 23532069, 23258535

Summary (from the reference record of this pathway):
Avenacins are triterpene glucosides which act as phytoalexins and allelopathic agents conferring resistance against soil-borne pathogens and influencing the development of close neighbors [PMID 10536024, 16995908]. The occurrence of the phytoalexic avenacins appears to be restricted to the genus Avena which is an expression of a highly specialized defense biochemistry. In general, triterpenes are valued compounds with a wide range of commercial applications and because of that in the focus of metabolic engineering. One of the major goals is to re-introduce lost traits of resistance into cultivated crops [PMID 22639586]. As a general rule genes in plant biochemical pathways, unlike bacterial biochemical pathways, have been regarded as unlinked. However, the avenacin biosynthesis appears to be carried out by an avenacin biosynthetic gene cluster which implies a high degree of coordination regarding avenacin synthesis, transport and sequestration, all of which must be precisely orchestrated in time and space between different cell organelles and compartments [PMID 21876149, 15148404, 21443624, 20040536]. The formation of benzoyl-β-D-glucopyranose (this pathway) as acyl-donor is critical for the biosynthesis of avenacin A-2 (see avenacin A-2 biosynthesis) and the other benzoate acylated avenacin, i.e. avenacin B-2. It has been demonstrated that the C-21 acylation of the avenacin skeleton is pivotal for the biological activity of this antimicrobial agent [PMID 20835386]. The glucosylation of benzoate is catalyzed by two glucosyltransferases, SAD10 (UGT74H5) and UGT74H6 which are capable to glucosylate both anthranilate and benzoate. SAD10 appears to be included in the avenacin biosynthetic gene cluster but UGT74H6, although catalyzing the same reaction, albeit with lower efficiency, may have other or additional biochemical functions in Avena [PMID 23258535]. Co-expression of three SAD gens, i.e. SAD9 (anthranilate N-methyltransferase), SAD10 (N-methylanthranilate glucosyltransferase) and SAD7 (des-acyl avenacin A acyltransferase) demonstrated that those SAD genes are involved in consecutive steps of the acylation of avenacin and that a loss of any of them resulted in enhanced disease susceptibility of the respective mutant [PMID 23532069].
